Organism: Marinobacter nauticus VT8. Proteins placed by automatic annotation (unreviewed entries).

Member: phosphatidylglycerol--prolipoprotein diacylglyceryl transferase (EC 2.5.1.145). Genes: lgt (Maqu_1415, A1U0I3), lgt (Maqu_2433, A1U3D9)
  L-cysteinyl-[prolipoprotein] + a 1,2-diacyl-sn-glycero-3-phospho-(1'-sn-glycerol) = an S-1,2-diacyl-sn-glyceryl-L-cysteinyl-[prolipoprotein] + sn-glycerol 1-phosphate + H(+) [RHEA:56712]

Pathway: lipoprotein biosynthesis (diacylglyceryl transfer) (protein modification) in Marinobacter nauticus VT8.
